Ribosome - Streptococcus hillyeri
KEGG pathway shil03010
Organism: Streptococcus hillyeri (Prokaryotes > Bacteria > Bacilli > Streptococcus)
Projected from a reference pathway through KEGG orthologs, so not all of it need apply to this organism.
Only part of this genome's gene assignments is listed here.
Class: Genetic Information Processing > Translation

[Genes]
* rplJ (AB6M99_06715): large subunit ribosomal protein L10 [K02864]
* rplK (AB6M99_08215): large subunit ribosomal protein L11 [K02867]
* rplN (AB6M99_00460): large subunit ribosomal protein L14 [K02874]
* rplO (AB6M99_00505): large subunit ribosomal protein L15 [K02876]
* rplP (AB6M99_00445): large subunit ribosomal protein L16 [K02878]
* rplR (AB6M99_00490): large subunit ribosomal protein L18 [K02881]
* rplT (AB6M99_07015): large subunit ribosomal protein L20 [K02887]
* rplU (AB6M99_06360): large subunit ribosomal protein L21 [K02888]
* rplX (AB6M99_00465): large subunit ribosomal protein L24 [K02895]
* rpmA (AB6M99_06355): large subunit ribosomal protein L27 [K02899]
* rpmB (AB6M99_09650): large subunit ribosomal protein L28 [K02902]
* rpmC (AB6M99_00450): large subunit ribosomal protein L29 [K02904]
* rplC (AB6M99_00410): large subunit ribosomal protein L3 [K02906]
* rpmD (AB6M99_00500): large subunit ribosomal protein L30 [K02907]
* rpmG (AB6M99_04115): large subunit ribosomal protein L33 [K02913]
* rpmG (AB6M99_08425): large subunit ribosomal protein L33 [K02913]
* rpmG (AB6M99_10830): large subunit ribosomal protein L33 [K02913]
* rpmJ (AB6M99_00525): large subunit ribosomal protein L36 [K02919]
* rplE (AB6M99_00470): large subunit ribosomal protein L5 [K02931]
* rplI (AB6M99_10880): large subunit ribosomal protein L9 [K02939]
* rpsA (AB6M99_06910): small subunit ribosomal protein S1 [K02945]
* rpsL (AB6M99_01460): small subunit ribosomal protein S12 [K02950]
* rpsQ (AB6M99_00455): small subunit ribosomal protein S17 [K02961]
* rpsR (AB6M99_00975): small subunit ribosomal protein S18 [K02963]
* rpsS (AB6M99_00430): small subunit ribosomal protein S19 [K02965]
* rpsB (AB6M99_10130): small subunit ribosomal protein S2 [K02967]
* rpsU (AB6M99_05380): small subunit ribosomal protein S21 [K02970]
* rpsD (AB6M99_10865): small subunit ribosomal protein S4 [K02986]
* rpsE (AB6M99_00495): small subunit ribosomal protein S5 [K02988]
* rpsF (AB6M99_00965): small subunit ribosomal protein S6 [K02990]
* rpsG (AB6M99_01465): small subunit ribosomal protein S7 [K02992]
* rpsH (AB6M99_00480): small subunit ribosomal protein S8 [K02994]
* rpsI (AB6M99_09345): small subunit ribosomal protein S9 [K02996]
